DTDP-L-rhamnose biosynthesis in Octadecabacter ascidiaceicola

Class: Carbohydrate biosynthesis. Proteins placed by automatic annotation (unreviewed entries).

Member: dTDP-4-dehydrorhamnose 3,5-epimerase (EC 5.1.3.13). Genes: rfbC_1 (OCA8868_00811, A0A238JQ15), rfbC_2 (OCA8868_03268, A0A238KSZ0)
  dTDP-4-dehydro-6-deoxy-alpha-D-glucose = dTDP-4-dehydro-beta-L-rhamnose [RHEA:16969]
Member: dTDP-4-dehydrorhamnose reductase (EC 1.1.1.133). Genes: rfbD_1 (OCA8868_00807, A0A238JPZ5), rfbD_2 (OCA8868_03270, A0A238KQV1)
  dTDP-beta-L-rhamnose + NADP(+) = dTDP-4-dehydro-beta-L-rhamnose + NADPH + H(+) [RHEA:21796]
